L-lysine biosynthesis via DAP pathway in Clostridium intestinale URNW

Class: Amino-acid biosynthesis. Proteins placed by automatic annotation (unreviewed entries).

Sub-pathway: (S)-tetrahydrodipicolinate from L-aspartate
Step 1 of 4: aspartate kinase (EC 2.7.2.4). Genes: CINTURNW_2095 (U2N7A3)
  L-aspartate + ATP = 4-phospho-L-aspartate + ADP [RHEA:23776]
Step 2 of 4: aspartate-semialdehyde dehydrogenase (EC 1.2.1.11). Genes: asd (CINTURNW_1363, U2Q1Z5)
  L-aspartate 4-semialdehyde + phosphate + NADP(+) = 4-phospho-L-aspartate + NADPH + H(+) [RHEA:24284]
Step 3 of 4: 4-hydroxy-tetrahydrodipicolinate synthase (EC 4.3.3.7). Genes: dapA (CINTURNW_1980, U2N3V7), CINTURNW_3281 (U2NKM5), dapA (CINTURNW_3006, U2NL07), dapA (CINTURNW_1362, U2NPX4)
  L-aspartate 4-semialdehyde + pyruvate = (2S,4S)-4-hydroxy-2,3,4,5-tetrahydrodipicolinate + H2O + H(+) [RHEA:34171]
Step 4 of 4: 4-hydroxy-tetrahydrodipicolinate reductase (EC 1.17.1.8). Genes: dapB (CINTURNW_3627, U2NJ64), dapB (CINTURNW_1361, U2NPY1)
  (S)-2,3,4,5-tetrahydrodipicolinate + NADP(+) + H2O = (2S,4S)-4-hydroxy-2,3,4,5-tetrahydrodipicolinate + NADPH + H(+) [RHEA:35331]
  (S)-2,3,4,5-tetrahydrodipicolinate + NAD(+) + H2O = (2S,4S)-4-hydroxy-2,3,4,5-tetrahydrodipicolinate + NADH + H(+) [RHEA:35323]

Sub-pathway: LL-2,6-diaminopimelate from (S)-tetrahydrodipicolinate (acetylase route)
Step 1 of 3: tetrahydrodipicolinate N-acetyltransferase (EC 2.3.1.89). Genes: dapH (CINTURNW_1353, U2PXB3)
  (S)-2,3,4,5-tetrahydrodipicolinate + acetyl-CoA + H2O = L-2-acetamido-6-oxoheptanedioate + CoA [RHEA:13085]

Sub-pathway: DL-2,6-diaminopimelate from LL-2,6-diaminopimelate
Step 1 of 1: diaminopimelate epimerase (EC 5.1.1.7). Genes: dapF (CINTURNW_2529, U2N4X9), dapF (CINTURNW_1415, U2NPG3)
  (2S,6S)-2,6-diaminopimelate = meso-2,6-diaminopimelate [RHEA:15393]

Sub-pathway: L-lysine from DL-2,6-diaminopimelate
Step 1 of 1: diaminopimelate decarboxylase (EC 4.1.1.20). Genes: lysA (CINTURNW_3213, U2NKV6)
  meso-2,6-diaminopimelate + H(+) = L-lysine + CO2 [RHEA:15101]
